Organism: Fragaria vesca
Source: MapMan bin assignment (PLAZA 5.0)

Genes assigned to this bin (1):
- FvH4_5g29350

MapMan bin: Cell cycle organisation > mitosis and meiosis > metaphase to anaphase transition > Anaphase-Promoting Complex/Cyclosome (APC/C)-dependent ubiquitination > APC/C E3 ubiquitin protein ligase complex > catalytic core subcomplex > scaffold component APC2
Identifier: 13.3.3.1.1.3.1
Parent bin: Cell cycle organisation > mitosis and meiosis > metaphase to anaphase transition > Anaphase-Promoting Complex/Cyclosome (APC/C)-dependent ubiquitination > APC/C E3 ubiquitin protein ligase complex > catalytic core subcomplex
